# Protein biosynthesis > translation elongation > eEF2 mRNA-translocation factor activity > regulatory eEF2 diphthamide-modification > diphthine amidation accessory protein (DPH7)

Organism: Actinidia chinensis
Source: MapMan bin assignment (PLAZA 5.0)

Genes assigned to this bin (1):
- Actinidia19108

Identifier: 17.5.2.2.7
Parent bin: Protein biosynthesis > translation elongation > eEF2 mRNA-translocation factor activity > regulatory eEF2 diphthamide-modification
